Nucleotide metabolism > purines > catabolism > guanosine deaminase (GSDA)
Glycine max, MapMan bin assignment (PLAZA 5.0)

Identifier: 6.1.5.2
Parent bin: Nucleotide metabolism > purines > catabolism

Genes assigned to this bin (7):
LOC100820230 LOC100527067 LOC100305603 LOC100500436 LOC100785018 LOC100305493 LOC100816644
